One subsystem of EMBL GEMs Haliea salexigens DSM 19537, a genome-scale metabolic model of Haliea salexigens DSM 19537: 3 reactions and 1 gene.
The model file names no subsystems; reactions are grouped by the subsystem or pathway that their identifiers have in BiGG, VMH, KEGG or MetaCyc, so a group may be only a fragment of its pathway.

1. Dehydrogluconokinase, EC 2.7.1.13
   ATP + 2 H+ + 2-Dehydro-D-gluconate => ADP + 6-Phospho-2-dehydro-D-gluconate  (cytosol)

2. Phosphogluconate 2 dehydrogenase, EC 1.1.1.43
   NADPH + 6-Phospho-2-dehydro-D-gluconate <=> 6-Phospho-D-gluconate + 2 H+ + NADP+  (cytosol)
   Genes: G533_RS0112625 [WP_027950264_1]

3. GADktpp, EC 1.1.99.3
   FAD [cytosol] + D-Gluconate [periplasm] <=> FADH2 [cytosol] + 2-Dehydro-D-gluconate [periplasm]

Subsystem: Glycolysis